TRNA-queuosine biosynthesis in Shimia isoporae

Class: tRNA modification. Proteins placed by automatic annotation (unreviewed entries).

Member: tRNA-guanosine(34) preQ1 transglycosylase (EC 2.4.2.29). Genes: tgt (BXY66_1828, A0A4R1NN46)
  7-aminomethyl-7-carbaguanine + guanosine(34) in tRNA = 7-aminomethyl-7-carbaguanosine(34) in tRNA + guanine [RHEA:24104]
Member: S-adenosylmethionine:tRNA ribosyltransferase-isomerase (EC 2.4.99.17). Genes: queA (BXY66_1250, A0A4R1NM45)
  7-aminomethyl-7-carbaguanosine(34) in tRNA + S-adenosyl-L-methionine = epoxyqueuosine(34) in tRNA + adenine + L-methionine + 2 H(+) [RHEA:32155]
Member: epoxyqueuosine reductase (EC 1.17.99.6). Genes: queG (BXY66_2923, A0A4R1N4D1)
  epoxyqueuosine(34) in tRNA + AH2 = queuosine(34) in tRNA + A + H2O [RHEA:32159]
